A KEGG organism pathway
Organism: Desulfurella acetivorans (Prokaryotes > Bacteria > Campylobacterota > Desulfurella)
The steps and any description are KEGG's general ones. This genome's genes are matched to them by orthology.

Reaction sequence 1 (genes listed for only part of it)
1) 5-Phospho-alpha-D-ribose 1-diphosphate <=> 1-(5-Phospho-D-ribosyl)-ATP. 1-(5-Phospho-D-ribosyl)-ATP + Diphosphate <=> ATP + 5-Phospho-alpha-D-ribose 1-diphosphate (R01071, EC 2.4.2.17). Catalysed by ATP phosphoribosyltransferase: DESACE_00415; ATP phosphoribosyltransferase regulatory subunit: DESACE_08005.
2) 1-(5-Phospho-D-ribosyl)-ATP => Phosphoribosyl-AMP. 1-(5-Phospho-D-ribosyl)-ATP + H2O <=> Phosphoribosyl-AMP + Diphosphate (R04035, EC 3.6.1.31). Catalysed by phosphoribosyl-AMP cyclohydrolase / phosphoribosyl-ATP pyrophosphohydrolase: DESACE_07345.
3) Phosphoribosyl-AMP => 5-(5-Phospho-D-ribosylaminoformimino)-1-(5-phosphoribosyl)-imidazole-4-carboxamide. Phosphoribosyl-AMP + H2O <=> 5-(5-Phospho-D-ribosylaminoformimino)-1-(5-phosphoribosyl)-imidazole-4-carboxamide (R04037, EC 3.5.4.19). Catalysed by phosphoribosyl-AMP cyclohydrolase / phosphoribosyl-ATP pyrophosphohydrolase: DESACE_07345.
4) 5-(5-Phospho-D-ribosylaminoformimino)-1-(5-phosphoribosyl)-imidazole-4-carboxamide <=> N-(5'-Phospho-D-1'-ribulosylformimino)-5-amino-1-(5''-phospho-D-ribosyl)-4-imidazolecarboxamide (R04640, EC 5.3.1.16). Catalysed by phosphoribosylformimino-5-aminoimidazole carboxamide ribotide isomerase: DESACE_02970.
5) N-(5'-Phospho-D-1'-ribulosylformimino)-5-amino-1-(5''-phospho-D-ribosyl)-4-imidazolecarboxamide => D-erythro-1-(Imidazol-4-yl)glycerol 3-phosphate. N-(5'-Phospho-D-1'-ribulosylformimino)-5-amino-1-(5''-phospho-D-ribosyl)-4-imidazolecarboxamide + L-Glutamine <=> D-erythro-1-(Imidazol-4-yl)glycerol 3-phosphate + 1-(5'-Phosphoribosyl)-5-amino-4-imidazolecarboxamide + L-Glutamate (R04558, EC 4.3.2.10). Catalysed by imidazole glycerol-phosphate synthase subunit HisF: DESACE_02960; imidazole glycerol-phosphate synthase subunit HisH: hisH (DESACE_02975).
6) D-erythro-1-(Imidazol-4-yl)glycerol 3-phosphate => 3-(Imidazol-4-yl)-2-oxopropyl phosphate. D-erythro-1-(Imidazol-4-yl)glycerol 3-phosphate <=> 3-(Imidazol-4-yl)-2-oxopropyl phosphate + H2O (R03457, EC 4.2.1.19). Catalysed by imidazoleglycerol-phosphate dehydratase: hisB (DESACE_08630).
7) 3-(Imidazol-4-yl)-2-oxopropyl phosphate <=> L-Histidinol phosphate. L-Histidinol phosphate + 2-Oxoglutarate <=> 3-(Imidazol-4-yl)-2-oxopropyl phosphate + L-Glutamate (R03243, EC 2.6.1.9). Catalysed by histidinol-phosphate aminotransferase: DESACE_02510.
8) L-Histidinol phosphate => L-Histidinol. Reaction R03013. No gene is listed for this step.
9) L-Histidinol => L-Histidinal. L-Histidinol + NAD+ <=> L-Histidinal + NADH + H+ (R03012, EC 1.1.1.23). Catalysed by histidinol dehydrogenase: DESACE_03570.
10) L-Histidinal => L-Histidine. L-Histidinal + H2O + NAD+ <=> L-Histidine + NADH + H+ (R01163, EC 1.1.1.23). Catalysed by histidinol dehydrogenase: DESACE_03570.

Name of this pathway: Histidine metabolism - Desulfurella acetivorans
KEGG pathway dav00340
Class: Metabolism > Amino acid metabolism
